D-alanine biosynthesis in Gardnerella vaginalis

Class: Amino-acid biosynthesis. Proteins placed by automatic annotation (unreviewed entries).

Sub-pathway: D-alanine from L-alanine
Step 1 of 1: alanine racemase (EC 5.1.1.1). Genes: AXE76_02625 (A0A3E1IQ37)
  L-alanine = D-alanine [RHEA:20249]
